A KEGG organism pathway
Organism: Thalassiosira pseudonana (Eukaryotes > Protists > Stramenopiles > Diatoms)
Projected from a reference pathway through KEGG orthologs, so not all of it need apply to this organism.

[Reaction sequence 1]
(1) Acetyl-[acyl-carrier protein] + Malonyl-[acyl-carrier protein] => Acetoacetyl-[acp]. Acetyl-[acyl-carrier protein] + Malonyl-[acyl-carrier protein] <=> Acetoacetyl-[acp] + CO2 + Acyl-carrier protein (R04355, EC 2.3.1.179). Catalysed by 3-oxoacyl-[acyl-carrier-protein] synthase II: KAS2 (THAPSDRAFT_262879), THAPSDRAFT_5021.
(2) Acetoacetyl-[acp] <=> (3R)-3-Hydroxybutanoyl-[acyl-carrier protein]. (3R)-3-Hydroxybutanoyl-[acyl-carrier protein] + NADP+ <=> Acetoacetyl-[acp] + NADPH + H+ (R04533, EC 1.1.1.100). Catalysed by 3-oxoacyl-[acyl-carrier protein] reductase: THAPSDRAFT_270321.
(3) (3R)-3-Hydroxybutanoyl-[acyl-carrier protein] <=> But-2-enoyl-[acyl-carrier protein]. (3R)-3-Hydroxybutanoyl-[acyl-carrier protein] <=> But-2-enoyl-[acyl-carrier protein] + H2O (R04428, EC 4.2.1.59). Catalysed by 3-hydroxyacyl-[acyl-carrier-protein] dehydratase: THAPSDRAFT_34681.
(4) But-2-enoyl-[acyl-carrier protein] <=> Butyryl-[acp]. Butyryl-[acp] + NAD+ <=> But-2-enoyl-[acyl-carrier protein] + NADH + H+ (R04429, EC 1.3.1.9). Catalysed by enoyl-[acyl-carrier protein] reductase I: EAR1 (THAPSDRAFT_32860). Alternatively: Butyryl-[acp] + NADP+ <=> But-2-enoyl-[acyl-carrier protein] + NADPH + H+ (R04430, EC 1.3.1.10). Catalysed by enoyl-[acyl-carrier protein] reductase I: EAR1.
(5) Butyryl-[acp] + Malonyl-[acyl-carrier protein] => 3-Oxohexanoyl-[acp]. Butyryl-[acp] + Malonyl-[acyl-carrier protein] <=> 3-Oxohexanoyl-[acp] + CO2 + Acyl-carrier protein (R04952, EC 2.3.1.179). Catalysed by 3-oxoacyl-[acyl-carrier-protein] synthase II: KAS2, THAPSDRAFT_5021.
(6) 3-Oxohexanoyl-[acp] <=> (3R)-3-Hydroxyhexanoyl-[acyl-carrier protein]. (3R)-3-Hydroxyhexanoyl-[acyl-carrier protein] + NADP+ <=> 3-Oxohexanoyl-[acp] + NADPH + H+ (R04953, EC 1.1.1.100). Catalysed by 3-oxoacyl-[acyl-carrier protein] reductase: THAPSDRAFT_270321.
(7) (3R)-3-Hydroxyhexanoyl-[acyl-carrier protein] <=> trans-Hex-2-enoyl-[acp]. (3R)-3-Hydroxyhexanoyl-[acyl-carrier protein] <=> trans-Hex-2-enoyl-[acp] + H2O (R04954, EC 4.2.1.59). Catalysed by 3-hydroxyacyl-[acyl-carrier-protein] dehydratase: THAPSDRAFT_34681.
(8) trans-Hex-2-enoyl-[acp] <=> Hexanoyl-[acp]. Hexanoyl-[acp] + NAD+ <=> trans-Hex-2-enoyl-[acp] + NADH + H+ (R04955, EC 1.3.1.9). Catalysed by enoyl-[acyl-carrier protein] reductase I: EAR1. Alternatively: Hexanoyl-[acp] + NADP+ <=> trans-Hex-2-enoyl-[acp] + NADPH + H+ (R04956, EC 1.3.1.10). Catalysed by enoyl-[acyl-carrier protein] reductase I: EAR1.
(9) Hexanoyl-[acp] + Malonyl-[acyl-carrier protein] => 3-Oxooctanoyl-[acp]. Hexanoyl-[acp] + Malonyl-[acyl-carrier protein] <=> 3-Oxooctanoyl-[acp] + CO2 + Acyl-carrier protein (R04957, EC 2.3.1.179). Catalysed by 3-oxoacyl-[acyl-carrier-protein] synthase II: KAS2, THAPSDRAFT_5021.
(10) 3-Oxooctanoyl-[acp] <=> (3R)-3-Hydroxyoctanoyl-[acyl-carrier protein]. (3R)-3-Hydroxyoctanoyl-[acyl-carrier protein] + NADP+ <=> 3-Oxooctanoyl-[acp] + NADPH + H+ (R04536, EC 1.1.1.100). Catalysed by 3-oxoacyl-[acyl-carrier protein] reductase: THAPSDRAFT_270321.
(11) (3R)-3-Hydroxyoctanoyl-[acyl-carrier protein] <=> trans-Oct-2-enoyl-[acp]. (3R)-3-Hydroxyoctanoyl-[acyl-carrier protein] <=> trans-Oct-2-enoyl-[acp] + H2O (R04537, EC 4.2.1.59). Catalysed by 3-hydroxyacyl-[acyl-carrier-protein] dehydratase: THAPSDRAFT_34681.
(12) trans-Oct-2-enoyl-[acp] <=> Octanoyl-[acp]. Octanoyl-[acp] + NAD+ <=> trans-Oct-2-enoyl-[acp] + NADH + H+ (R04958, EC 1.3.1.9). Catalysed by enoyl-[acyl-carrier protein] reductase I: EAR1. Alternatively: Octanoyl-[acp] + NADP+ <=> trans-Oct-2-enoyl-[acp] + NADPH + H+ (R04959, EC 1.3.1.10). Catalysed by enoyl-[acyl-carrier protein] reductase I: EAR1.
(13) Octanoyl-[acp] + Malonyl-[acyl-carrier protein] => 3-Oxodecanoyl-[acp]. Octanoyl-[acp] + Malonyl-[acyl-carrier protein] <=> 3-Oxodecanoyl-[acp] + CO2 + Acyl-carrier protein (R04960, EC 2.3.1.179). Catalysed by 3-oxoacyl-[acyl-carrier-protein] synthase II: KAS2, THAPSDRAFT_5021.
(14) 3-Oxodecanoyl-[acp] <=> (3R)-3-Hydroxydecanoyl-[acyl-carrier protein]. (3R)-3-Hydroxydecanoyl-[acyl-carrier protein] + NADP+ <=> 3-Oxodecanoyl-[acp] + NADPH (R04534, EC 1.1.1.100). Catalysed by 3-oxoacyl-[acyl-carrier protein] reductase: THAPSDRAFT_270321.
(15) (3R)-3-Hydroxydecanoyl-[acyl-carrier protein] <=> trans-Dec-2-enoyl-[acp]. (3R)-3-Hydroxydecanoyl-[acyl-carrier protein] <=> trans-Dec-2-enoyl-[acp] + H2O (R04535, EC 4.2.1.59). Catalysed by 3-hydroxyacyl-[acyl-carrier-protein] dehydratase: THAPSDRAFT_34681.
(16) trans-Dec-2-enoyl-[acp] <=> Decanoyl-[acp]. Decanoyl-[acp] + NAD+ <=> trans-Dec-2-enoyl-[acp] + NADH + H+ (R04961, EC 1.3.1.9). Catalysed by enoyl-[acyl-carrier protein] reductase I: EAR1. Alternatively: Decanoyl-[acp] + NADP+ <=> trans-Dec-2-enoyl-[acp] + NADPH + H+ (R04962, EC 1.3.1.10). Catalysed by enoyl-[acyl-carrier protein] reductase I: EAR1.
(17) Decanoyl-[acp] + Malonyl-[acyl-carrier protein] => 3-Oxododecanoyl-[acp]. Decanoyl-[acp] + Malonyl-[acyl-carrier protein] <=> 3-Oxododecanoyl-[acp] + CO2 + Acyl-carrier protein (R04963, EC 2.3.1.179). Catalysed by 3-oxoacyl-[acyl-carrier-protein] synthase II: KAS2, THAPSDRAFT_5021.
(18) 3-Oxododecanoyl-[acp] <=> (3R)-3-Hydroxydodecanoyl-[acyl-carrier protein]. (3R)-3-Hydroxydodecanoyl-[acyl-carrier protein] + NADP+ <=> 3-Oxododecanoyl-[acp] + NADPH + H+ (R04964, EC 1.1.1.100). Catalysed by 3-oxoacyl-[acyl-carrier protein] reductase: THAPSDRAFT_270321.
(19) (3R)-3-Hydroxydodecanoyl-[acyl-carrier protein] <=> trans-Dodec-2-enoyl-[acp]. (3R)-3-Hydroxydodecanoyl-[acyl-carrier protein] <=> trans-Dodec-2-enoyl-[acp] + H2O (R04965, EC 4.2.1.59). Catalysed by 3-hydroxyacyl-[acyl-carrier-protein] dehydratase: THAPSDRAFT_34681.
(20) trans-Dodec-2-enoyl-[acp] <=> Dodecanoyl-[acyl-carrier protein]. Dodecanoyl-[acyl-carrier protein] + NAD+ <=> trans-Dodec-2-enoyl-[acp] + NADH + H+ (R04724, EC 1.3.1.9). Catalysed by enoyl-[acyl-carrier protein] reductase I: EAR1. Alternatively: Dodecanoyl-[acyl-carrier protein] + NADP+ <=> trans-Dodec-2-enoyl-[acp] + NADPH + H+ (R04725, EC 1.3.1.10). Catalysed by enoyl-[acyl-carrier protein] reductase I: EAR1.
(21) Dodecanoyl-[acyl-carrier protein] + Malonyl-[acyl-carrier protein] => 3-Oxotetradecanoyl-[acp]. Dodecanoyl-[acyl-carrier protein] + Malonyl-[acyl-carrier protein] <=> 3-Oxotetradecanoyl-[acp] + CO2 + Acyl-carrier protein (R04726, EC 2.3.1.179). Catalysed by 3-oxoacyl-[acyl-carrier-protein] synthase II: KAS2, THAPSDRAFT_5021.
(22) 3-Oxotetradecanoyl-[acp] <=> (3R)-3-Hydroxytetradecanoyl-[acyl-carrier protein]. (3R)-3-Hydroxytetradecanoyl-[acyl-carrier protein] + NADP+ <=> 3-Oxotetradecanoyl-[acp] + NADPH + H+ (R04566, EC 1.1.1.100). Catalysed by 3-oxoacyl-[acyl-carrier protein] reductase: THAPSDRAFT_270321.
(23) (3R)-3-Hydroxytetradecanoyl-[acyl-carrier protein] <=> trans-Tetradec-2-enoyl-[acp]. (3R)-3-Hydroxytetradecanoyl-[acyl-carrier protein] <=> trans-Tetradec-2-enoyl-[acp] + H2O (R04568, EC 4.2.1.59). Catalysed by 3-hydroxyacyl-[acyl-carrier-protein] dehydratase: THAPSDRAFT_34681.
(24) trans-Tetradec-2-enoyl-[acp] <=> Tetradecanoyl-[acp]. Tetradecanoyl-[acp] + NAD+ <=> trans-Tetradec-2-enoyl-[acp] + NADH + H+ (R04966, EC 1.3.1.9). Catalysed by enoyl-[acyl-carrier protein] reductase I: EAR1. Alternatively: Tetradecanoyl-[acp] + NADP+ <=> trans-Tetradec-2-enoyl-[acp] + NADPH + H+ (R04967, EC 1.3.1.10). Catalysed by enoyl-[acyl-carrier protein] reductase I: EAR1.
(25) Tetradecanoyl-[acp] + Malonyl-[acyl-carrier protein] => 3-Oxohexadecanoyl-[acp]. Tetradecanoyl-[acp] + Malonyl-[acyl-carrier protein] <=> 3-Oxohexadecanoyl-[acp] + CO2 + Acyl-carrier protein (R04968, EC 2.3.1.179). Catalysed by 3-oxoacyl-[acyl-carrier-protein] synthase II: KAS2, THAPSDRAFT_5021.
(26) 3-Oxohexadecanoyl-[acp] <=> (3R)-3-Hydroxypalmitoyl-[acyl-carrier protein]. (3R)-3-Hydroxypalmitoyl-[acyl-carrier protein] + NADP+ <=> 3-Oxohexadecanoyl-[acp] + NADPH + H+ (R04543, EC 1.1.1.100). Catalysed by 3-oxoacyl-[acyl-carrier protein] reductase: THAPSDRAFT_270321.
(27) (3R)-3-Hydroxypalmitoyl-[acyl-carrier protein] <=> trans-Hexadec-2-enoyl-[acp]. (3R)-3-Hydroxypalmitoyl-[acyl-carrier protein] <=> trans-Hexadec-2-enoyl-[acp] + H2O (R04544, EC 4.2.1.59). Catalysed by 3-hydroxyacyl-[acyl-carrier-protein] dehydratase: THAPSDRAFT_34681.
(28) trans-Hexadec-2-enoyl-[acp] <=> Hexadecanoyl-[acp]. Hexadecanoyl-[acp] + NAD+ <=> trans-Hexadec-2-enoyl-[acp] + NADH + H+ (R04969, EC 1.3.1.9). Catalysed by enoyl-[acyl-carrier protein] reductase I: EAR1. Alternatively: Hexadecanoyl-[acp] + NADP+ <=> trans-Hexadec-2-enoyl-[acp] + NADPH + H+ (R04970, EC 1.3.1.10). Catalysed by enoyl-[acyl-carrier protein] reductase I: EAR1.

[Reaction sequence 2 (genes listed for only part of it)]
(1) Acetyl-CoA <=> Malonyl-CoA. ATP + Acetyl-CoA + HCO3- <=> ADP + Orthophosphate + Malonyl-CoA (R00742, EC 6.4.1.2). Catalysed by acetyl-CoA carboxylase / biotin carboxylase 1: THAPSDRAFT_12234, ACC (THAPS_6770).
(2) Malonyl-CoA => Malonyl-[acyl-carrier protein]. Malonyl-CoA + Acyl-carrier protein <=> CoA + Malonyl-[acyl-carrier protein] (R01626, EC 2.3.1.39). Catalysed by [acyl-carrier-protein] S-malonyltransferase: MCT1 (THAPSDRAFT_5219).
(3) From the substrate of step 1: Acetyl-CoA => Acetyl-[acyl-carrier protein]. Reaction R01624. No gene is listed for this step.
(4) Acetyl-[acyl-carrier protein] + Malonyl-[acyl-carrier protein] => Acetoacetyl-[acp]. Reaction R04355 (KAS2, THAPSDRAFT_5021), as in step 1 of reaction sequence 1.
* Alternative to steps 3-4: Acetyl-CoA + Malonyl-[acyl-carrier protein] => Acetoacetyl-[acp]. Acetyl-CoA + Malonyl-[acyl-carrier protein] <=> Acetoacetyl-[acp] + CoA + CO2 (R10707, EC 2.3.1.180). Catalysed by 3-oxoacyl-[acyl-carrier-protein] synthase III: KAS3 (THAPSDRAFT_270141).

[Further reactions]
* Hexadecanoic acid => Palmitoyl-CoA. ATP + Hexadecanoic acid + CoA <=> AMP + Palmitoyl-CoA + Diphosphate (R01280, EC 6.2.1.3). Catalysed by long-chain-fatty-acid---CoA ligase: ACS1 (THAPSDRAFT_13156), THAPSDRAFT_270334, ACS2_1 (THAPSDRAFT_29867), FCL1 (THAPS_263105).
* Acyl-[acyl-carrier protein] + Malonyl-[acyl-carrier protein] => 3-Oxoacyl-[acyl-carrier protein]. Acyl-[acyl-carrier protein] + Malonyl-[acyl-carrier protein] <=> 3-Oxoacyl-[acyl-carrier protein] + CO2 + Acyl-carrier protein (R02768, EC 2.3.1.179). Catalysed by 3-oxoacyl-[acyl-carrier-protein] synthase II: KAS2, THAPSDRAFT_5021.
* 3-Oxoacyl-[acyl-carrier protein] <=> (3R)-3-Hydroxyacyl-[acyl-carrier protein]. (3R)-3-Hydroxyacyl-[acyl-carrier protein] + NADP+ <=> 3-Oxoacyl-[acyl-carrier protein] + NADPH + H+ (R02767, EC 1.1.1.100). Catalysed by 3-oxoacyl-[acyl-carrier protein] reductase: THAPSDRAFT_270321.
* (3R)-3-Hydroxyacyl-[acyl-carrier protein] <=> trans-2,3-Dehydroacyl-[acyl-carrier protein]. (3R)-3-Hydroxyacyl-[acyl-carrier protein] <=> trans-2,3-Dehydroacyl-[acyl-carrier protein] + H2O (R10208, EC 4.2.1.59). Catalysed by 3-hydroxyacyl-[acyl-carrier-protein] dehydratase: THAPSDRAFT_34681.
* trans-2,3-Dehydroacyl-[acyl-carrier protein] <=> Acyl-[acyl-carrier protein]. Acyl-[acyl-carrier protein] + NAD+ <=> trans-2,3-Dehydroacyl-[acyl-carrier protein] + NADH + H+ (R01403, EC 1.3.1.9). Catalysed by enoyl-[acyl-carrier protein] reductase I: EAR1.
* trans-2,3-Dehydroacyl-[acyl-carrier protein] <=> Acyl-[acyl-carrier protein]. Acyl-[acyl-carrier protein] + NADP+ <=> trans-2,3-Dehydroacyl-[acyl-carrier protein] + NADPH + H+ (R01404, EC 1.3.1.10). Catalysed by enoyl-[acyl-carrier protein] reductase I: EAR1.
* Hexadecanoyl-[acp] + Malonyl-[acyl-carrier protein] => 3-Oxostearoyl-[acp]. Hexadecanoyl-[acp] + Malonyl-[acyl-carrier protein] <=> 3-Oxostearoyl-[acp] + Acyl-carrier protein + CO2 (R07762, EC 2.3.1.179). Catalysed by 3-oxoacyl-[acyl-carrier-protein] synthase II: KAS2, THAPSDRAFT_5021.
* 3-Oxostearoyl-[acp] <=> (3R)-3-Hydroxyoctadecanoyl-[acyl-carrier protein]. 3-Oxostearoyl-[acp] + NADPH + H+ <=> (3R)-3-Hydroxyoctadecanoyl-[acyl-carrier protein] + NADP+ (R07763, EC 1.1.1.100). Catalysed by 3-oxoacyl-[acyl-carrier protein] reductase: THAPSDRAFT_270321.
* (3R)-3-Hydroxyoctadecanoyl-[acyl-carrier protein] <=> (2E)-Octadecenoyl-[acp]. (3R)-3-Hydroxyoctadecanoyl-[acyl-carrier protein] <=> (2E)-Octadecenoyl-[acp] + H2O (R07764, EC 2.3.1.-, 4.2.1.-). Catalysed by 3-hydroxyacyl-[acyl-carrier-protein] dehydratase: THAPSDRAFT_34681.
* (2E)-Octadecenoyl-[acp] <=> Octadecanoyl-[acyl-carrier protein]. (2E)-Octadecenoyl-[acp] + NADH + H+ <=> Octadecanoyl-[acyl-carrier protein] + NAD+ (R07765, EC 1.3.1.9). Catalysed by enoyl-[acyl-carrier protein] reductase I: EAR1.
* Octadecanoyl-[acyl-carrier protein] => Oleoyl-[acyl-carrier protein]. Octadecanoyl-[acyl-carrier protein] + 2 Reduced ferredoxin + Oxygen + 2 H+ <=> Oleoyl-[acyl-carrier protein] + 2 Oxidized ferredoxin + 2 H2O (R03370, EC 1.14.19.2). Catalysed by acyl-[acyl-carrier protein] desaturase: DES7 (THAPSDRAFT_bd1192).
* Hexadecanoyl-[acp] => Hexadecenoyl-[acyl-carrier protein]. Hexadecanoyl-[acp] + 2 Reduced ferredoxin + Oxygen + 2 H+ <=> Hexadecenoyl-[acyl-carrier protein] + 2 Oxidized ferredoxin + 2 H2O (R08161, EC 1.14.19.2). Catalysed by acyl-[acyl-carrier protein] desaturase: DES7.
* Long-chain fatty acid => Long-chain acyl-CoA. ATP + Long-chain fatty acid + CoA <=> AMP + Diphosphate + Long-chain acyl-CoA (R00390, EC 6.2.1.3). Catalysed by long-chain-fatty-acid---CoA ligase: ACS1, THAPSDRAFT_270334, ACS2_1, FCL1.

[Other genes on the map]
* THAPSDRAFT_33574: predicted protein [K03955]

This pathway is Fatty acid biosynthesis - Thalassiosira pseudonana.
KEGG pathway tps00061
Class: Metabolism > Lipid metabolism

[Modules complete in this genome]
* beta-Oxidation, acyl-CoA synthesis (M00086)
* Fatty acid biosynthesis, initiation (M00082)
* Fatty acid biosynthesis, elongation (M00083)
